# O-Antigen nucleotide sugar biosynthesis - Caldisericum exile
KEGG pathway cex00541
Organism: Caldisericum exile (Prokaryotes > Bacteria > Caldisericota > Caldisericum)
Genes are placed on KEGG's reference pathway by orthology. The organism may not use every step.
Class: Metabolism > Glycan biosynthesis and metabolism

[Reactions]
* UDP-N-acetyl-alpha-D-glucosamine <=> UDP-N-acetyl-D-mannosamine (R00420, EC 5.1.3.14). Catalysed by UDP-N-acetylglucosamine 2-epimerase (non-hydrolysing): wecB (CSE_07500).
* D-Glucose 1-phosphate <=> UDP-glucose. UTP + D-Glucose 1-phosphate <=> Diphosphate + UDP-glucose (R00289, EC 2.7.7.9). Catalysed by UTP--glucose-1-phosphate uridylyltransferase: galU (CSE_05480).
* N-Acetyl-alpha-D-glucosamine 1-phosphate => UDP-N-acetyl-alpha-D-glucosamine. UTP + N-Acetyl-alpha-D-glucosamine 1-phosphate <=> Diphosphate + UDP-N-acetyl-alpha-D-glucosamine (R00416, EC 2.7.7.23). Catalysed by bifunctional UDP-N-acetylglucosamine pyrophosphorylase / glucosamine-1-phosphate N-acetyltransferase: glmU (CSE_04810).
